MapMan bin: Photosynthesis > photophosphorylation > photosystem I > assembly and maintenance > assembly factor (HCF101)
Species: Phyllostachys edulis
Database: MapMan bin assignment (PLAZA 5.0)
Identifier: 1.1.4.3.1
Parent bin: Photosynthesis > photophosphorylation > photosystem I > assembly and maintenance

Genes assigned to this bin (1):
- PH02Gene05032
